Organism: Ruegeria intermedia. Proteins placed by automatic annotation (unreviewed entries).

Sub-pathway: glycolate from 2-phosphoglycolate
Step 1 of 1: phosphoglycolate phosphatase (EC 3.1.3.18). Genes: SAMN05444279_10548 (A0A1M4UYC2)
  2-phosphoglycolate + H2O = glycolate + phosphate [RHEA:14369]

Pathway: glycolate biosynthesis (organic acid metabolism) in Ruegeria intermedia.
